Thyroid hormone biosynthesis in Aramus guarauna

Class: Hormone biosynthesis. Proteins placed by automatic annotation (unreviewed entries).

Member: NAD(P)H oxidase (H2O2-forming) (EC 1.6.3.1). Genes: Duox2 (ARAGUA_R08960, A0A7L1SXN8)
  NADH + O2 + H(+) = H2O2 + NAD(+) [RHEA:11264]
  NADPH + O2 + H(+) = H2O2 + NADP(+) [RHEA:11260]
Member: iodide peroxidase (EC 1.11.1.8). Genes: Tpo (ARAGUA_R10076, A0A7L1T910)
  [thyroglobulin]-3-iodo-L-tyrosine + [thyroglobulin]-3,5-diiodo-L-tyrosine + H2O2 = [thyroglobulin]-3,3',5-triiodo-L-thyronine + [thyroglobulin]-dehydroalanine + 2 H2O [RHEA:48968]
  2 [thyroglobulin]-3,5-diiodo-L-tyrosine + H2O2 = [thyroglobulin]-L-thyroxine + [thyroglobulin]-dehydroalanine + 2 H2O [RHEA:48964]
  2 iodide + H2O2 + 2 H(+) = diiodine + 2 H2O [RHEA:23336]
  [thyroglobulin]-3-iodo-L-tyrosine + iodide + H2O2 + H(+) = [thyroglobulin]-3,5-diiodo-L-tyrosine + 2 H2O [RHEA:48960]
  [thyroglobulin]-L-tyrosine + iodide + H2O2 + H(+) = [thyroglobulin]-3-iodo-L-tyrosine + 2 H2O [RHEA:48956]
